Purine metabolism - Fulvivirga ligni
KEGG pathway flw00230
Organism: Fulvivirga ligni (Prokaryotes > Bacteria > Bacteroidota > Fulvivirga)
The steps and any description are KEGG's general ones. This genome's genes are matched to them by orthology.
Class: Metabolism > Nucleotide metabolism

De novo purine biosynthesis, PRPP + glutamine => IMP (module M00048, complete in this genome)
1) 5-Phospho-alpha-D-ribose 1-diphosphate + L-Glutamine => 5-Phosphoribosylamine. 5-Phosphoribosylamine + Diphosphate + L-Glutamate <=> L-Glutamine + 5-Phospho-alpha-D-ribose 1-diphosphate + H2O (R01072, EC 2.4.2.14). Catalysed by amidophosphoribosyltransferase: LVD16_19680.
2) 5-Phosphoribosylamine => 5'-Phosphoribosylglycinamide. ATP + 5-Phosphoribosylamine + Glycine <=> ADP + Orthophosphate + 5'-Phosphoribosylglycinamide (R04144, EC 6.3.4.13). Catalysed by phosphoribosylamine---glycine ligase: purD (LVD16_01170).
3) 5'-Phosphoribosylglycinamide => 5'-Phosphoribosyl-N-formylglycinamide. 10-Formyltetrahydrofolate + 5'-Phosphoribosylglycinamide <=> Tetrahydrofolate + 5'-Phosphoribosyl-N-formylglycinamide (R04325, EC 2.1.2.2). Catalysed by phosphoribosylglycinamide formyltransferase 1: purN (LVD16_06810).
4) 5'-Phosphoribosyl-N-formylglycinamide => 2-(Formamido)-N1-(5'-phosphoribosyl)acetamidine. ATP + 5'-Phosphoribosyl-N-formylglycinamide + L-Glutamine + H2O <=> ADP + Orthophosphate + 2-(Formamido)-N1-(5'-phosphoribosyl)acetamidine + L-Glutamate (R04463, EC 6.3.5.3). Catalysed by phosphoribosylformylglycinamidine synthase: purL (LVD16_09790).
5) 2-(Formamido)-N1-(5'-phosphoribosyl)acetamidine => Aminoimidazole ribotide. ATP + 2-(Formamido)-N1-(5'-phosphoribosyl)acetamidine <=> ADP + Orthophosphate + Aminoimidazole ribotide (R04208, EC 6.3.3.1). Catalysed by phosphoribosylformylglycinamidine cyclo-ligase: LVD16_03170.
6) Aminoimidazole ribotide => 5-Carboxyamino-1-(5-phospho-D-ribosyl)imidazole. ATP + Aminoimidazole ribotide + HCO3- <=> ADP + Orthophosphate + 5-Carboxyamino-1-(5-phospho-D-ribosyl)imidazole (R07404, EC 6.3.4.18). Catalysed by 5-(carboxyamino)imidazole ribonucleotide synthase: LVD16_05005.
7) 5-Carboxyamino-1-(5-phospho-D-ribosyl)imidazole <=> 1-(5-Phospho-D-ribosyl)-5-amino-4-imidazolecarboxylate (R07405, EC 5.4.99.18). Catalysed by 5-(carboxyamino)imidazole ribonucleotide mutase: purE (LVD16_05010).
8) 1-(5-Phospho-D-ribosyl)-5-amino-4-imidazolecarboxylate <=> 1-(5'-Phosphoribosyl)-5-amino-4-(N-succinocarboxamide)-imidazole. ATP + 1-(5-Phospho-D-ribosyl)-5-amino-4-imidazolecarboxylate + L-Aspartate <=> ADP + Orthophosphate + 1-(5'-Phosphoribosyl)-5-amino-4-(N-succinocarboxamide)-imidazole (R04591, EC 6.3.2.6). Catalysed by phosphoribosylaminoimidazole-succinocarboxamide synthase: LVD16_23340.
9) 1-(5'-Phosphoribosyl)-5-amino-4-(N-succinocarboxamide)-imidazole <=> 1-(5'-Phosphoribosyl)-5-amino-4-imidazolecarboxamide. 1-(5'-Phosphoribosyl)-5-amino-4-(N-succinocarboxamide)-imidazole <=> Fumarate + 1-(5'-Phosphoribosyl)-5-amino-4-imidazolecarboxamide (R04559, EC 4.3.2.2). Catalysed by adenylosuccinate lyase: purB (LVD16_21055).
10) 1-(5'-Phosphoribosyl)-5-amino-4-imidazolecarboxamide => 1-(5'-Phosphoribosyl)-5-formamido-4-imidazolecarboxamide. 10-Formyltetrahydrofolate + 1-(5'-Phosphoribosyl)-5-amino-4-imidazolecarboxamide <=> Tetrahydrofolate + 1-(5'-Phosphoribosyl)-5-formamido-4-imidazolecarboxamide (R04560, EC 2.1.2.3). Catalysed by phosphoribosylaminoimidazolecarboxamide formyltransferase / IMP cyclohydrolase: purH (LVD16_06815).
11) 1-(5'-Phosphoribosyl)-5-formamido-4-imidazolecarboxamide <=> IMP. IMP + H2O <=> 1-(5'-Phosphoribosyl)-5-formamido-4-imidazolecarboxamide (R01127, EC 3.5.4.10). Catalysed by phosphoribosylaminoimidazolecarboxamide formyltransferase / IMP cyclohydrolase: purH.

Guanine ribonucleotide biosynthesis, IMP => GDP,GTP (module M00050, complete in this genome)
1) IMP => Xanthosine 5'-phosphate. IMP + NAD+ + H2O <=> Xanthosine 5'-phosphate + NADH + H+ (R01130, EC 1.1.1.205). Catalysed by IMP dehydrogenase: guaB (LVD16_01975).
2) Xanthosine 5'-phosphate => GMP. ATP + Xanthosine 5'-phosphate + Ammonia <=> AMP + Diphosphate + GMP (R01230, EC 6.3.5.2). Catalysed by GMP synthase (glutamine-hydrolysing): guaA (LVD16_22800). Alternatively: ATP + Xanthosine 5'-phosphate + L-Glutamine + H2O <=> AMP + Diphosphate + GMP + L-Glutamate (R01231, EC 6.3.5.2). Catalysed by GMP synthase (glutamine-hydrolysing): guaA.
3) GMP <=> GDP. ATP + GMP <=> ADP + GDP (R00332, EC 2.7.4.8). Catalysed by guanylate kinase: gmk (LVD16_06755).
4) GDP <=> GTP. ATP + GDP <=> ADP + GTP (R00330, EC 2.7.4.6). Catalysed by nucleoside-diphosphate kinase: LVD16_06305.

Adenine ribonucleotide biosynthesis, IMP => ADP,ATP (module M00049, complete in this genome)
1) IMP => N6-(1,2-Dicarboxyethyl)-AMP. GTP + IMP + L-Aspartate <=> GDP + Orthophosphate + N6-(1,2-Dicarboxyethyl)-AMP (R01135, EC 6.3.4.4). Catalysed by adenylosuccinate synthase: LVD16_24825.
2) N6-(1,2-Dicarboxyethyl)-AMP => AMP. N6-(1,2-Dicarboxyethyl)-AMP <=> Fumarate + AMP (R01083, EC 4.3.2.2). Catalysed by adenylosuccinate lyase: purB.
3) AMP <=> ADP. ATP + AMP <=> 2 ADP (R00127, EC 2.7.4.3). Catalysed by adenylate kinase: LVD16_01225.
4) ADP <=> ATP. ATP + NDP <=> ADP + Nucleoside triphosphate (R00331, EC 2.7.4.6). Catalysed by nucleoside-diphosphate kinase: LVD16_06305.

Deoxyribonucleotide biosynthesis, ADP/GDP/CDP/UDP => dATP/dGTP/dCTP/dUTP (module M00053, complete in this genome)
1) ADP => dADP. dADP + Thioredoxin disulfide + H2O <=> Thioredoxin + ADP (R02017, EC 1.17.4.1). Catalysed by ribonucleoside-diphosphate reductase alpha chain: LVD16_05060; ribonucleoside-diphosphate reductase beta chain: LVD16_05055.
2) dADP <=> dATP. ATP + dADP <=> ADP + dATP (R01137, EC 2.7.4.6). Catalysed by nucleoside-diphosphate kinase: LVD16_06305.
3) New starting compound: GDP => dGDP. dGDP + Thioredoxin disulfide + H2O <=> GDP + Thioredoxin (R02019, EC 1.17.4.1). Catalysed by ribonucleoside-diphosphate reductase alpha chain: LVD16_05060; ribonucleoside-diphosphate reductase beta chain: LVD16_05055.
4) dGDP <=> dGTP. ATP + dGDP <=> ADP + dGTP (R01857, EC 2.7.4.6). Catalysed by nucleoside-diphosphate kinase: LVD16_06305.
5) New starting compound: CDP => dCDP. dCDP + Thioredoxin disulfide + H2O <=> Thioredoxin + CDP (R02024, EC 1.17.4.1). Catalysed by ribonucleoside-diphosphate reductase alpha chain: LVD16_05060; ribonucleoside-diphosphate reductase beta chain: LVD16_05055.
6) dCDP => dCTP. ATP + dCDP <=> ADP + dCTP (R02326, EC 2.7.4.6). Catalysed by nucleoside-diphosphate kinase: LVD16_06305.
7) New starting compound: UDP => dUDP. dUDP + Thioredoxin disulfide + H2O <=> Thioredoxin + UDP (R02018, EC 1.17.4.1). Catalysed by ribonucleoside-diphosphate reductase alpha chain: LVD16_05060; ribonucleoside-diphosphate reductase beta chain: LVD16_05055.
8) dUDP => dUTP. ATP + dUDP <=> ADP + dUTP (R02331, EC 2.7.4.6). Catalysed by nucleoside-diphosphate kinase: LVD16_06305.

Guanine ribonucleotide degradation, GMP => Urate (module M00959, partly present)
1) GMP => Guanosine. GMP + H2O <=> Guanosine + Orthophosphate (R01227, EC 3.1.3.5). Catalysed by 5'-nucleotidase: LVD16_09320; 5'/3'-nucleotidase: surE (LVD16_10915).
2) Guanosine <=> Guanine. Guanosine + Orthophosphate <=> Guanine + alpha-D-Ribose 1-phosphate (R02147, EC 2.4.2.1). Catalysed by purine-nucleoside phosphorylase: LVD16_02280.
3) Guanine => Xanthine. Reaction R01676. No gene is listed for this step.
4) Xanthine => Urate. Reaction R02103 or R02107. No gene is listed for this step.

Further reactions
* IMP => Inosine. IMP + H2O <=> Inosine + Orthophosphate (R01126, EC 3.1.3.5). Catalysed by 5'-nucleotidase: LVD16_09320; 5'/3'-nucleotidase: surE.
* AMP => Adenosine. AMP + H2O <=> Adenosine + Orthophosphate (R00183, EC 3.1.3.5). Catalysed by 5'-nucleotidase: LVD16_09320; 5'/3'-nucleotidase: surE.
* Inosine <=> Hypoxanthine. Inosine + Orthophosphate <=> Hypoxanthine + alpha-D-Ribose 1-phosphate (R01863, EC 2.4.2.1). Catalysed by purine-nucleoside phosphorylase: LVD16_02280.
* D-Ribose 5-phosphate => 5-Phospho-alpha-D-ribose 1-diphosphate. ATP + D-Ribose 5-phosphate <=> AMP + 5-Phospho-alpha-D-ribose 1-diphosphate (R01049, EC 2.7.6.1). Catalysed by ribose-phosphate pyrophosphokinase: prs (LVD16_07860), LVD16_09775.
* Adenine => Hypoxanthine. Adenine + H2O <=> Hypoxanthine + Ammonia (R01244, EC 3.5.4.2). Catalysed by adenine deaminase: ade (LVD16_10695).
* Hypoxanthine => IMP. IMP + Diphosphate <=> Hypoxanthine + 5-Phospho-alpha-D-ribose 1-diphosphate (R01132, EC 2.4.2.8). Catalysed by hypoxanthine phosphoribosyltransferase: hpt (LVD16_01220).
* Adenine <=> Deoxyadenosine. Deoxyadenosine + Orthophosphate <=> Adenine + 2-Deoxy-D-ribose 1-phosphate (R02557, EC 2.4.2.1). Catalysed by purine-nucleoside phosphorylase: LVD16_02280.
* Deoxyadenosine => dAMP. ATP + Deoxyadenosine <=> ADP + dAMP (R02089, EC 2.7.1.76). Catalysed by deoxyadenosine/deoxycytidine kinase: LVD16_16595.
* dAMP <=> dADP. ATP + dAMP <=> ADP + dADP (R01547, EC 2.7.4.3). Catalysed by adenylate kinase: LVD16_01225.
* dAMP <=> Deoxyadenosine. dAMP + H2O <=> Deoxyadenosine + Orthophosphate (R02088, EC 3.1.3.5). Catalysed by 5'-nucleotidase: LVD16_09320; 5'/3'-nucleotidase: surE.
* Deoxyinosine <=> Hypoxanthine. Deoxyinosine + Orthophosphate <=> Hypoxanthine + 2-Deoxy-D-ribose 1-phosphate (R02748, EC 2.4.2.1). Catalysed by purine-nucleoside phosphorylase: LVD16_02280.
* Adenosine <=> Adenine. Adenosine + Orthophosphate <=> Adenine + alpha-D-Ribose 1-phosphate (R01561, EC 2.4.2.1). Catalysed by purine-nucleoside phosphorylase: LVD16_02280.
* Xanthine => Xanthosine 5'-phosphate. Xanthosine 5'-phosphate + Diphosphate <=> Xanthine + 5-Phospho-alpha-D-ribose 1-diphosphate (R02142, EC 2.4.2.8). Catalysed by hypoxanthine phosphoribosyltransferase: hpt.
* Xanthosine 5'-phosphate => Xanthosine. Xanthosine 5'-phosphate + H2O <=> Xanthosine + Orthophosphate (R02719, EC 3.1.3.5). Catalysed by 5'-nucleotidase: LVD16_09320; 5'/3'-nucleotidase: surE.
* Xanthosine <=> Xanthine. Xanthosine + Orthophosphate <=> Xanthine + alpha-D-Ribose 1-phosphate (R02297, EC 2.4.2.1). Catalysed by purine-nucleoside phosphorylase: LVD16_02280.
* ATP => 3',5'-Cyclic AMP. ATP <=> 3',5'-Cyclic AMP + Diphosphate (R00089, EC 4.6.1.1). Catalysed by adenylate cyclase: LVD16_04100, LVD16_04120.
* 3',5'-Cyclic AMP => AMP. 3',5'-Cyclic AMP + H2O <=> AMP (R00191, EC 3.1.4.53). Catalysed by 3',5'-cyclic-AMP phosphodiesterase: LVD16_19840.
* GMP => IMP. IMP + Ammonia + NADP+ <=> GMP + NADPH + H+ (R01134, EC 1.7.1.7). Catalysed by GMP reductase: guaC (LVD16_13165).
* Guanine => GMP. GMP + Diphosphate <=> Guanine + 5-Phospho-alpha-D-ribose 1-diphosphate (R01229, EC 2.4.2.8). Catalysed by hypoxanthine phosphoribosyltransferase: hpt.
* dGTP => dGMP. dGTP + H2O <=> dGMP + Diphosphate (R01855, EC 3.6.1.-). Catalysed by XTP/dITP diphosphohydrolase: LVD16_06320.
* dGMP <=> Deoxyguanosine. dGMP + H2O <=> Deoxyguanosine + Orthophosphate (R01968, EC 3.1.3.5). Catalysed by 5'-nucleotidase: LVD16_09320; 5'/3'-nucleotidase: surE.
* dGMP <=> dGDP. ATP + dGMP <=> ADP + dGDP (R02090, EC 2.7.4.8). Catalysed by guanylate kinase: gmk.
* N6-Succino-2-amino-2'-deoxyadenylate => dZMP. N6-Succino-2-amino-2'-deoxyadenylate <=> dZMP + Fumarate (R12851, EC 4.3.2.2). Catalysed by adenylosuccinate lyase: purB.
* dZMP => dZDP. dZMP + ATP <=> dZDP + ADP (R12852, EC 2.7.4.8). Catalysed by guanylate kinase: gmk.
* dZDP => dZTP. dZDP + ATP <=> dZTP + ADP (R12853, EC 2.7.4.6). Catalysed by nucleoside-diphosphate kinase: LVD16_06305.
* Deoxyguanosine <=> Guanine. Deoxyguanosine + Orthophosphate <=> Guanine + 2-Deoxy-D-ribose 1-phosphate (R01969, EC 2.4.2.1). Catalysed by purine-nucleoside phosphorylase: LVD16_02280.
* dGTP => Deoxyguanosine. dGTP + H2O <=> Deoxyguanosine + Triphosphate (R01856, EC 3.1.5.1). Catalysed by dGTPase: LVD16_02025.
* GTP => Guanosine 3'-diphosphate 5'-triphosphate. ATP + GTP <=> AMP + Guanosine 3'-diphosphate 5'-triphosphate (R00429, EC 2.7.6.5). Catalysed by GTP diphosphokinase / guanosine-3',5'-bis(diphosphate) 3'-diphosphatase: LVD16_24840.
* Guanosine 3'-diphosphate 5'-triphosphate <=> Guanosine 3',5'-bis(diphosphate). Guanosine 3'-diphosphate 5'-triphosphate + H2O <=> Guanosine 3',5'-bis(diphosphate) + Orthophosphate (R03409, EC 3.6.1.11, 3.6.1.40). Catalysed by exopolyphosphatase / guanosine-5'-triphosphate,3'-diphosphate pyrophosphatase: LVD16_07155, LVD16_11870.
* Guanosine 3',5'-bis(diphosphate) <=> GDP. Guanosine 3',5'-bis(diphosphate) + H2O <=> GDP + Diphosphate (R00336, EC 3.1.7.2). Catalysed by GTP diphosphokinase / guanosine-3',5'-bis(diphosphate) 3'-diphosphatase: LVD16_24840.
* GTP => 3',5'-Cyclic GMP. GTP <=> 3',5'-Cyclic GMP + Diphosphate (R00434, EC 4.6.1.1). Catalysed by adenylate cyclase: LVD16_04100, LVD16_04120.
* IDP <=> ITP. ATP + IDP <=> ADP + ITP (R00722, EC 2.7.4.6). Catalysed by nucleoside-diphosphate kinase: LVD16_06305.
* ITP => IMP. ITP + H2O <=> IMP + Diphosphate (R00720, EC 3.6.1.66). Catalysed by XTP/dITP diphosphohydrolase: LVD16_06320.
* XTP => Xanthosine 5'-phosphate. XTP + H2O <=> Xanthosine 5'-phosphate + Diphosphate (R02720, EC 3.6.1.66). Catalysed by XTP/dITP diphosphohydrolase: LVD16_06320.
* dIDP <=> dITP. ATP + dIDP <=> ADP + dITP (R03530, EC 2.7.4.6). Catalysed by nucleoside-diphosphate kinase: LVD16_06305.
* dITP => 2'-Deoxyinosine 5'-phosphate. dITP + H2O <=> 2'-Deoxyinosine 5'-phosphate + Diphosphate (R03531, EC 3.6.1.66). Catalysed by XTP/dITP diphosphohydrolase: LVD16_06320.
* 3'-AMP => Adenosine. 3'-AMP + H2O <=> Adenosine + Orthophosphate (R01562, EC 3.1.3.6). Catalysed by 5'/3'-nucleotidase: surE.
* Guanosine 3'-phosphate => Guanosine. Guanosine 3'-phosphate + H2O <=> Guanosine + Orthophosphate (R02148, EC 3.1.3.6). Catalysed by 5'/3'-nucleotidase: surE.
* Sulfate => Adenylyl sulfate. ATP + Sulfate <=> Diphosphate + Adenylyl sulfate (R00529, EC 2.7.7.4). Catalysed by sulfate adenylyltransferase subunit 1: cysN (LVD16_05460); sulfate adenylyltransferase subunit 2: cysD (LVD16_05455).
* Adenylyl sulfate => 3'-Phosphoadenylyl sulfate. ATP + Adenylyl sulfate <=> ADP + 3'-Phosphoadenylyl sulfate (R00509, EC 2.7.1.25). Catalysed by adenylylsulfate kinase: cysC (LVD16_05450).

Modules complete in this genome
* De novo purine biosynthesis, PRPP + glutamine => IMP (M00048)
* Adenine ribonucleotide biosynthesis, IMP => ADP,ATP (M00049)
* Guanine ribonucleotide biosynthesis, IMP => GDP,GTP (M00050)
* Deoxyribonucleotide biosynthesis, ADP/GDP/CDP/UDP => dATP/dGTP/dCTP/dUTP (M00053)
* PRPP biosynthesis, ribose-5P => PRPP (M00005)
